Organism: Oryza sativa ssp. japonica
Source: MapMan bin assignment (PLAZA 5.0)

Genes assigned to this bin (3):
- LOC4324086 (mitochondrial import inner membrane translocase subunit TIM14-1)
- LOC4342627 (mitochondrial import inner membrane translocase subunit TIM14-1)
- LOC4334293 (mitochondrial import inner membrane translocase subunit TIM14-3)

MapMan bin: Protein translocation > mitochondrion > inner mitochondrion membrane TIM translocation system > component Pam18
Identifier: 23.2.3.2
Parent bin: Protein translocation > mitochondrion > inner mitochondrion membrane TIM translocation system
